A KEGG organism pathway
Organism: Methanosarcina vacuolata (Prokaryotes > Archaea > Methanobacteriota > Methanosarcina)
Projected from a reference pathway through KEGG orthologs, so not all of it need apply to this organism.

[Reaction sequence 1 (genes listed for only part of it)]
1) Tetrahydrofolate <=> 5,10-Methylenetetrahydrofolate. 5,10-Methylenetetrahydrofolate + Glycine + H2O <=> Tetrahydrofolate + L-Serine (R00945, EC 2.1.2.1). Catalysed by glycine hydroxymethyltransferase: MSVAZ_1058.
2) 5,10-Methylenetetrahydrofolate <=> 5,10-Methenyltetrahydrofolate. 5,10-Methylenetetrahydrofolate + NADP+ <=> 5,10-Methenyltetrahydrofolate + NADPH (R01220, EC 1.5.1.5). Catalysed by methylenetetrahydrofolate dehydrogenase (NADP+) / methenyltetrahydrofolate cyclohydrolase: MSVAZ_1059.
3) 5,10-Methenyltetrahydrofolate <=> 10-Formyltetrahydrofolate. 5,10-Methenyltetrahydrofolate + H2O <=> 10-Formyltetrahydrofolate + H+ (R01655, EC 3.5.4.9). Catalysed by methylenetetrahydrofolate dehydrogenase (NADP+) / methenyltetrahydrofolate cyclohydrolase: MSVAZ_1059.
4) 10-Formyltetrahydrofolate <=> Tetrahydrofolate. Reaction R00943. No gene is listed for this step.

[Further reactions]
Betaine aldehyde => Betaine. Betaine aldehyde + NAD+ + H2O <=> Betaine + NADH + 2 H+ (R02565, EC 1.2.1.8). Catalysed by betaine-aldehyde dehydrogenase: MSVAZ_2957.
Betaine aldehyde => Betaine. Betaine aldehyde + NADP+ + H2O <=> Betaine + NADPH + 2 H+ (R02566, EC 1.2.1.8). Catalysed by betaine-aldehyde dehydrogenase: MSVAZ_2957.
L-Methionine => S-Adenosyl-L-methionine. Orthophosphate + Diphosphate + S-Adenosyl-L-methionine <=> ATP + L-Methionine + H2O (R00177, EC 2.5.1.6). Catalysed by S-adenosylmethionine synthetase: MSVAZ_0766, MSVAZ_3333.
5,10-Methylenetetrahydrofolate <=> Dihydrofolate. dUMP + 5,10-Methylenetetrahydrofolate <=> Dihydrofolate + dTMP (R02101, EC 2.1.1.45). Catalysed by thymidylate synthase: MSVAZ_3410.
5,10-Methylenetetrahydrofolate => 5-Methyltetrahydrofolate. 5-Methyltetrahydrofolate + NAD+ <=> 5,10-Methylenetetrahydrofolate + NADH + H+ (R07168, EC 1.5.1.54). Catalysed by methylenetetrahydrofolate reductase (NADH): MSVAZ_2164.
5,10-Methenyltetrahydrofolate => Tetrahydrofolate. 5'-Phosphoribosylglycinamide + 5,10-Methenyltetrahydrofolate + H2O <=> 5'-Phosphoribosyl-N-formylglycinamide + Tetrahydrofolate (R04326, EC 2.1.2.2). Catalysed by phosphoribosylglycinamide formyltransferase 1: MSVAZ_1057, MSVAZ_3314.
10-Formyltetrahydrofolate <=> Tetrahydrofolate. 10-Formyltetrahydrofolate + 5'-Phosphoribosylglycinamide <=> Tetrahydrofolate + 5'-Phosphoribosyl-N-formylglycinamide (R04325, EC 2.1.2.2). Catalysed by phosphoribosylglycinamide formyltransferase 1: MSVAZ_1057, MSVAZ_3314.
10-Formyltetrahydrofolate <=> Tetrahydrofolate. 10-Formyltetrahydrofolate + 1-(5'-Phosphoribosyl)-5-amino-4-imidazolecarboxamide <=> Tetrahydrofolate + 1-(5'-Phosphoribosyl)-5-formamido-4-imidazolecarboxamide (R04560, EC 2.1.2.3). Catalysed by phosphoribosylaminoimidazolecarboxamide formyltransferase / IMP cyclohydrolase: MSVAZ_2884.

[Compounds on the reference map, across all species]
ATP; S-Adenosyl-L-methionine; S-Adenosyl-L-homocysteine; Glycine; L-Serine; L-Methionine; L-Cysteine; Tetrahydrofolate; Choline; 5,10-Methylenetetrahydrofolate; L-Homocysteine; Adenosine; Sarcosine; 10-Formyltetrahydrofolate; dTMP; dUMP; Dihydrofolate; 5-Methyltetrahydrofolate; 5,10-Methenyltetrahydrofolate; Folate; Betaine aldehyde; 5-Formiminotetrahydrofolate; Betaine; N,N-Dimethylglycine; L-Cystathionine; Folinic acid

Name of this pathway: One carbon pool by folate - Methanosarcina vacuolata
KEGG pathway mvc00670
Class: Metabolism > Metabolism of cofactors and vitamins

[Related pathways]
Glycine, serine and threonine metabolism; Cysteine and methionine metabolism; Folate biosynthesis
